Thiamine metabolism - Candidatus Doolittlea endobia
KEGG pathway den00730
Organism: Candidatus Doolittlea endobia (Prokaryotes > Bacteria > Enterobacteria > Doolittlea)
Genes are placed on KEGG's reference pathway by orthology. The organism may not use every step.
Class: Metabolism > Metabolism of cofactors and vitamins

[Reactions]
- Adenylyl-[sulfur-carrier protein] => Thiocarboxy-[sulfur-carrier protein]. [Enzyme]-S-sulfanylcysteine + Adenylyl-[sulfur-carrier protein] + Reduced acceptor <=> AMP + Thiocarboxy-[sulfur-carrier protein] + [Enzyme]-cysteine + Acceptor (R07461, EC 2.8.1.4). Catalysed by tRNA uracil 4-sulfurtransferase: thiI (MHIR_DE00070).
- Thiamin diphosphate => Thiamin triphosphate. Thiamin diphosphate + ADP <=> Thiamin triphosphate + AMP (R11319, EC 2.7.4.3). Catalysed by adenylate kinase: adk (MHIR_DE00596).
- [Enzyme]-cysteine + L-Cysteine => [Enzyme]-S-sulfanylcysteine. [Enzyme]-cysteine + L-Cysteine <=> [Enzyme]-S-sulfanylcysteine + L-Alanine (R07460, EC 2.8.1.7). Catalysed by cysteine desulfurase: iscS (MHIR_DE00174).
